Organism: Halapricum desulfuricans. Proteins placed by automatic annotation (unreviewed entries).

Sub-pathway: L-isoleucine from 2-oxobutanoate
Step 1 of 4: acetolactate synthase (EC 2.2.1.6). Genes: ilvH (HSR122_2405, A0A897NAP4), ilvB (HSR122_2404, A0A897NBL3), ilvB2 (HSR122_2512, A0A897NBR3), ilvH (HSEST_1915, A0A897NSM8), ilvB (HSEST_1916, A0A897NV58)
  2 pyruvate + H(+) = (2S)-2-acetolactate + CO2 [RHEA:25249]
Step 2 of 4: ketol-acid reductoisomerase (NADP(+)) (EC 1.1.1.86); ketol-acid reductoisomerase [NAD(P)(+)] (EC 1.1.1.383); ketol-acid reductoisomerase (NAD(+)) (EC 1.1.1.382). Genes: ilvC (HSR122_2406, A0A897NFJ8), ilvC (HSEST_1914, A0A897NXF5)
  (2R)-2,3-dihydroxy-3-methylbutanoate + NADP(+) = (2S)-2-acetolactate + NADPH + H(+) [RHEA:22068]
  (2R,3R)-2,3-dihydroxy-3-methylpentanoate + NADP(+) = (S)-2-ethyl-2-hydroxy-3-oxobutanoate + NADPH + H(+) [RHEA:13493]
  (2R)-2,3-dihydroxy-3-methylbutanoate + NAD(+) = (2S)-2-acetolactate + NADH + H(+) [RHEA:30627]
Step 3 of 4: dihydroxy-acid dehydratase (EC 4.2.1.9). Genes: ilvD (HSEST_0977, A0A897NUM8)
  (2R)-2,3-dihydroxy-3-methylbutanoate = 3-methyl-2-oxobutanoate + H2O [RHEA:24809]
  (2R,3R)-2,3-dihydroxy-3-methylpentanoate = (S)-3-methyl-2-oxopentanoate + H2O [RHEA:27694]
Step 3 of 4: dihydroxy-acid dehydratase (EC 4.2.1.9). Genes: ilvD2 (HSR122_2066, A0A897N4Y1), ilvD (HSR122_1254, A0A897N778), ilvD2 (HSEST_1408, A0A897NWA1)
  (2R,3R)-2,3-dihydroxy-3-methylpentanoate = (S)-3-methyl-2-oxopentanoate + H2O [RHEA:27694]
  (2R)-2,3-dihydroxy-3-methylbutanoate = 3-methyl-2-oxobutanoate + H2O [RHEA:24809]
Step 4 of 4: branched-chain-amino-acid transaminase (EC 2.6.1.42). Genes: ilvE2 (HSR122_2307, A0A897NE15), ilvE2 (HSEST_0596, A0A897NTN2)
  L-leucine + 2-oxoglutarate = 4-methyl-2-oxopentanoate + L-glutamate [RHEA:18321]
  L-valine + 2-oxoglutarate = 3-methyl-2-oxobutanoate + L-glutamate [RHEA:24813]
  L-isoleucine + 2-oxoglutarate = (S)-3-methyl-2-oxopentanoate + L-glutamate [RHEA:24801]

Pathway: L-isoleucine biosynthesis (amino-acid biosynthesis) in Halapricum desulfuricans.
